Fatty acid biosynthesis in Meloidogyne hapla

Class: Lipid metabolism. Proteins placed by automatic annotation (unreviewed entries).

Member: 3-hydroxyacyl-[acyl-carrier-protein] dehydratase (EC 4.2.1.59); 3-oxoacyl-[acyl-carrier-protein] reductase (EC 1.1.1.100); beta-ketoacyl-[acyl-carrier-protein] synthase I (EC 2.3.1.41); enoyl-[acyl-carrier-protein] reductase (NADPH, Re-specific) (EC 1.3.1.39); enoyl-[acyl-carrier-protein] reductase (EC 1.3.1.104); oleoyl-[acyl-carrier-protein] hydrolase (EC 3.1.2.14); [acyl-carrier-protein] S-acetyltransferase (EC 2.3.1.38). Genes: A0A1I8BMW0
  a (3R)-hydroxyacyl-[ACP] = a (2E)-enoyl-[ACP] + H2O [RHEA:13097]
  (3R)-hydroxydecanoyl-[ACP] = (2E)-decenoyl-[ACP] + H2O [RHEA:41860]
  a (3R)-hydroxyacyl-[ACP] + NADP(+) = a 3-oxoacyl-[ACP] + NADPH + H(+) [RHEA:17397]
  a fatty acyl-[ACP] + malonyl-[ACP] + H(+) = a 3-oxoacyl-[ACP] + holo-[ACP] + CO2 [RHEA:22836]
  octanoyl-[ACP] + malonyl-[ACP] + H(+) = 3-oxodecanoyl-[ACP] + holo-[ACP] + CO2 [RHEA:41852]
  tetradecanoyl-[ACP] + malonyl-[ACP] + H(+) = 3-oxohexadecanoyl-[ACP] + holo-[ACP] + CO2 [RHEA:41900]
  decanoyl-[ACP] + malonyl-[ACP] + H(+) = 3-oxododecanoyl-[ACP] + holo-[ACP] + CO2 [RHEA:41868]
  hexanoyl-[ACP] + malonyl-[ACP] + H(+) = 3-oxooctanoyl-[ACP] + holo-[ACP] + CO2 [RHEA:41836]
  dodecanoyl-[ACP] + malonyl-[ACP] + H(+) = 3-oxotetradecanoyl-[ACP] + holo-[ACP] + CO2 [RHEA:41884]
  butanoyl-[ACP] + malonyl-[ACP] + H(+) = 3-oxohexanoyl-[ACP] + holo-[ACP] + CO2 [RHEA:41820]
  a 2,3-saturated acyl-[ACP] + NADP(+) = a (2E)-enoyl-[ACP] + NADPH + H(+) [RHEA:22564]
  (3R)-hydroxyhexadecanoyl-[ACP] = (2E)-hexadecenoyl-[ACP] + H2O [RHEA:41908]
  (2E)-butenoyl-[ACP] + NADPH + H(+) = butanoyl-[ACP] + NADP(+) [RHEA:41812]
  (3R)-hydroxybutanoyl-[ACP] = (2E)-butenoyl-[ACP] + H2O [RHEA:41808]
  (3R)-hydroxydodecanoyl-[ACP] = (2E)-dodecenoyl-[ACP] + H2O [RHEA:41876]
  3-oxobutanoyl-[ACP] + NADPH + H(+) = (3R)-hydroxybutanoyl-[ACP] + NADP(+) [RHEA:41804]
  (3R)-hydroxytetradecanoyl-[ACP] = (2E)-tetradecenoyl-[ACP] + H2O [RHEA:41892]
  3-oxooctanoyl-[ACP] + NADPH + H(+) = (3R)-hydroxyoctanoyl-[ACP] + NADP(+) [RHEA:41840]
  (3R)-hydroxyhexanoyl-[ACP] = (2E)-hexenoyl-[ACP] + H2O [RHEA:41828]
  3-oxodecanoyl-[ACP] + NADPH + H(+) = (3R)-hydroxydecanoyl-[ACP] + NADP(+) [RHEA:41856]
  3-oxohexadecanoyl-[ACP] + NADPH + H(+) = (3R)-hydroxyhexadecanoyl-[ACP] + NADP(+) [RHEA:41904]
  (3R)-hydroxyoctanoyl-[ACP] = (2E)-octenoyl-[ACP] + H2O [RHEA:41844]
  3-oxohexanoyl-[ACP] + NADPH + H(+) = (3R)-hydroxyhexanoyl-[ACP] + NADP(+) [RHEA:41824]
  hexadecanoyl-[ACP] + malonyl-[ACP] + H(+) = 3-oxooctadecanoyl-[ACP] + holo-[ACP] + CO2 [RHEA:41916]
  acetyl-[ACP] + malonyl-[ACP] + H(+) = 3-oxobutanoyl-[ACP] + holo-[ACP] + CO2 [RHEA:41800]
  3-oxotetradecanoyl-[ACP] + NADPH + H(+) = (3R)-hydroxytetradecanoyl-[ACP] + NADP(+) [RHEA:41888]
  (2E)-octenoyl-[ACP] + NADPH + H(+) = octanoyl-[ACP] + NADP(+) [RHEA:41848]
  (3R)-hydroxyoctadecanoyl-[ACP] = (2E)-octadecenoyl-[ACP] + H2O [RHEA:41924]
  3-oxododecanoyl-[ACP] + NADPH + H(+) = (3R)-hydroxydodecanoyl-[ACP] + NADP(+) [RHEA:41872]
  (2E)-tetradecenoyl-[ACP] + NADPH + H(+) = tetradecanoyl-[ACP] + NADP(+) [RHEA:41896]
  tetradecanoyl-[ACP] + H2O = tetradecanoate + holo-[ACP] + H(+) [RHEA:30123]
  (2E)-octadecenoyl-[ACP] + NADPH + H(+) = octadecanoyl-[ACP] + NADP(+) [RHEA:41928]
  (2E)-decenoyl-[ACP] + NADPH + H(+) = decanoyl-[ACP] + NADP(+) [RHEA:41864]
  (2E)-dodecenoyl-[ACP] + NADPH + H(+) = dodecanoyl-[ACP] + NADP(+) [RHEA:41880]
  holo-[ACP] + acetyl-CoA = acetyl-[ACP] + CoA [RHEA:41788]
  3-oxooctadecanoyl-[ACP] + NADPH + H(+) = (3R)-hydroxyoctadecanoyl-[ACP] + NADP(+) [RHEA:41920]
  (2E)-hexenoyl-[ACP] + NADPH + H(+) = hexanoyl-[ACP] + NADP(+) [RHEA:41832]
  (2E)-hexadecenoyl-[ACP] + NADPH + H(+) = hexadecanoyl-[ACP] + NADP(+) [RHEA:41912]
  hexadecanoyl-[ACP] + H2O = hexadecanoate + holo-[ACP] + H(+) [RHEA:41932]
Member: very-long-chain 3-oxoacyl-CoA synthase (EC 2.3.1.199). Genes: A0A1I8AYC0, A0A1I8B4C1, A0A1I8B8K7, A0A1I8BAI1, A0A1I8BC90, A0A1I8BH97, A0A1I8BLG1
  a very-long-chain acyl-CoA + malonyl-CoA + H(+) = a very-long-chain 3-oxoacyl-CoA + CO2 + CoA [RHEA:32727]
Member: very-long-chain (3R)-3-hydroxyacyl-CoA dehydratase (EC 4.2.1.134). Genes: A0A1I8C1U6
  a very-long-chain (3R)-3-hydroxyacyl-CoA = a very-long-chain (2E)-enoyl-CoA + H2O [RHEA:45812]
